Tryptophan metabolism - Macrobrachium rosenbergii (giant freshwater prawn)
KEGG pathway mrj00380
Organism: Macrobrachium rosenbergii (giant freshwater prawn) (Eukaryotes > Animals > other Arthropods > Crustaceans)
The steps and any description are KEGG's general ones. This genome's genes are matched to them by orthology.
Only part of this genome's gene assignments is listed here.
Class: Metabolism > Amino acid metabolism

Tryptophan metabolism, tryptophan => kynurenine => 2-aminomuconate (module M00038, complete in this genome):
1. L-Tryptophan => L-Formylkynurenine. L-Tryptophan + Oxygen <=> L-Formylkynurenine (R00678, EC 1.13.11.11). Catalysed by tryptophan 2,3-dioxygenase: vermilion (136847157).
2. L-Formylkynurenine => L-Kynurenine. L-Formylkynurenine + H2O <=> Formate + L-Kynurenine (R01959, EC 3.5.1.9). Catalysed by arylformamidase: KFase (136850854).
3. L-Kynurenine => 3-Hydroxy-L-kynurenine. L-Kynurenine + Oxygen + NADPH + H+ <=> 3-Hydroxy-L-kynurenine + NADP+ + H2O (R01960, EC 1.14.13.9). Catalysed by kynurenine 3-monooxygenase: cn (136856151).
4. 3-Hydroxy-L-kynurenine => 3-Hydroxyanthranilate. 3-Hydroxy-L-kynurenine + H2O <=> 3-Hydroxyanthranilate + L-Alanine (R02668, EC 3.7.1.3). Catalysed by kynureninase: 136849175, 136855071.
5. 3-Hydroxyanthranilate => 2-Amino-3-carboxymuconate semialdehyde. 3-Hydroxyanthranilate + Oxygen <=> 2-Amino-3-carboxymuconate semialdehyde (R02665, EC 1.13.11.6). Catalysed by 3-hydroxyanthranilate 3,4-dioxygenase: 136829757.
6. 2-Amino-3-carboxymuconate semialdehyde => 2-Aminomuconate semialdehyde. 2-Amino-3-carboxymuconate semialdehyde <=> 2-Aminomuconate semialdehyde + CO2 (R04323, EC 4.1.1.45). Catalysed by aminocarboxymuconate-semialdehyde decarboxylase: 136845075.
7. 2-Aminomuconate semialdehyde => 2-Aminomuconate. 2-Aminomuconate semialdehyde + NAD+ + H2O <=> 2-Aminomuconate + H+ + NADH (R03889, EC 1.2.1.32). Catalysed by aminomuconate-semialdehyde dehydrogenase: 136843416.

Melatonin biosynthesis, animals, tryptophan => serotonin => melatonin (module M00037, partly present):
1. L-Tryptophan => 5-Hydroxy-L-tryptophan. Tetrahydrobiopterin + L-Tryptophan + Oxygen <=> 5-Hydroxy-L-tryptophan + Dihydrobiopterin + H2O (R01814, EC 1.14.16.4). Catalysed by tryptophan 5-monooxygenase: Trhn (136841216).
2. 5-Hydroxy-L-tryptophan => Serotonin. 5-Hydroxy-L-tryptophan <=> Serotonin + CO2 (R02701, EC 4.1.1.28). Catalysed by aromatic-L-amino-acid/L-tryptophan decarboxylase: 136852016.
3. Serotonin => N-Acetylserotonin. Reaction R02911.
4. N-Acetylserotonin => Melatonin. Reaction R03130.

Further reactions:
* L-Tryptophan => Tryptamine. L-Tryptophan <=> Tryptamine + CO2 (R00685, EC 4.1.1.105, 4.1.1.28). Catalysed by aromatic-L-amino-acid/L-tryptophan decarboxylase: 136852016.
* 3-Hydroxyanthranilate => Cinnavalininate. 2 3-Hydroxyanthranilate + 4 Oxygen <=> Cinnavalininate + 2 Superoxide + 2 Hydrogen peroxide + 2 H+ (R02670, EC 1.11.1.6). Catalysed by catalase: Cat (136845105).
* Indole-3-acetaldehyde => Indole-3-acetate. Indole-3-acetaldehyde + NAD+ + H2O <=> Indole-3-acetate + NADH + H+ (R02678, EC 1.2.1.3). Catalysed by aldehyde dehydrogenase (NAD+): 136825446, Aldh (136838686), 136851566; aldehyde dehydrogenase family 9 member A1: 136832278; aldehyde dehydrogenase family 7 member A1: Aldh7A1 (136830293).
* L-Formylkynurenine => Formylanthranilate. L-Formylkynurenine + H2O <=> Formylanthranilate + L-Alanine (R03936, EC 3.7.1.3). Catalysed by kynureninase: 136849175, 136855071.
* Formylanthranilate => Anthranilate. Formylanthranilate + H2O <=> Formate + Anthranilate (R00988, EC 3.5.1.9). Catalysed by arylformamidase: KFase.
* L-Kynurenine => Anthranilate. L-Kynurenine + H2O <=> Anthranilate + L-Alanine (R00987, EC 3.7.1.3). Catalysed by kynureninase: 136849175, 136855071.
* L-Kynurenine => 4-(2-Aminophenyl)-2,4-dioxobutanoate. L-Kynurenine + 2-Oxoglutarate <=> 4-(2-Aminophenyl)-2,4-dioxobutanoate + L-Glutamate (R01956, EC 2.6.1.7). Catalysed by kynurenine---oxoglutarate transaminase / cysteine-S-conjugate beta-lyase / glutamine---phenylpyruvate transaminase: Kyat (136850113); kynurenine/2-aminoadipate aminotransferase: 136831256, 136842905, 136847075, 136847192, 136848132.
* 3-Hydroxy-L-kynurenine => 4-(2-Amino-3-hydroxyphenyl)-2,4-dioxobutanoate. 3-Hydroxy-L-kynurenine + 2-Oxoglutarate <=> 4-(2-Amino-3-hydroxyphenyl)-2,4-dioxobutanoate + L-Glutamate (R04171, EC 2.6.1.7). Catalysed by kynurenine---oxoglutarate transaminase / cysteine-S-conjugate beta-lyase / glutamine---phenylpyruvate transaminase: Kyat; kynurenine/2-aminoadipate aminotransferase: 136831256, 136842905, 136847075, 136847192, 136848132.
* 2-Oxoadipate => Glutaryl-CoA. 2-Oxoadipate + CoA + NAD+ <=> Glutaryl-CoA + CO2 + NADH + H+ (R01933, EC 1.2.1.-). Catalysed by dihydrolipoyl dehydrogenase: 136847264; 2-oxoglutarate dehydrogenase E2 component (dihydrolipoamide succinyltransferase): 136849194; 2-oxoadipate dehydrogenase E1 component: 136833663.
* Glutaryl-CoA => Crotonoyl-CoA. Glutaryl-CoA + Electron-transferring flavoprotein <=> Crotonoyl-CoA + Reduced electron-transferring flavoprotein + CO2 (R02488, EC 1.3.8.6). Catalysed by glutaryl-CoA dehydrogenase: 136829386.
* Crotonoyl-CoA => (S)-3-Hydroxybutanoyl-CoA. (S)-3-Hydroxybutanoyl-CoA <=> Crotonoyl-CoA + H2O (R03026, EC 4.2.1.17). Catalysed by enoyl-CoA hydratase: 136841846; enoyl-CoA hydratase / long-chain 3-hydroxyacyl-CoA dehydrogenase: 136840237.
* (S)-3-Hydroxybutanoyl-CoA => Acetoacetyl-CoA. (S)-3-Hydroxybutanoyl-CoA + NAD+ <=> Acetoacetyl-CoA + NADH + H+ (R01975, EC 1.1.1.35). Catalysed by 3-hydroxyacyl-CoA dehydrogenase: 136826598.
* Acetoacetyl-CoA => Acetyl-CoA. 2 Acetyl-CoA <=> CoA + Acetoacetyl-CoA (R00238, EC 2.3.1.9). Catalysed by acetyl-CoA C-acetyltransferase: Acat2 (136836263), Acat1 (136840091).
* 5-Hydroxy-N-formylkynurenine => 5-Hydroxykynurenine. 5-Hydroxy-N-formylkynurenine + H2O <=> 5-Hydroxykynurenine + Formate (R04911, EC 3.5.1.9). Catalysed by arylformamidase: KFase.
* 5-Hydroxykynurenine => 5-Hydroxykynurenamine. 5-Hydroxykynurenamine + CO2 <=> 5-Hydroxykynurenine (R04909, EC 4.1.1.28). Catalysed by aromatic-L-amino-acid/L-tryptophan decarboxylase: 136852016.
* 5-Hydroxyindoleacetaldehyde => 5-Hydroxyindoleacetate. 5-Hydroxyindoleacetaldehyde + NAD+ + H2O <=> 5-Hydroxyindoleacetate + H+ + NADH (R04903, EC 1.2.1.3). Catalysed by aldehyde dehydrogenase (NAD+): 136825446, Aldh, 136851566; aldehyde dehydrogenase family 9 member A1: 136832278; aldehyde dehydrogenase family 7 member A1: Aldh7A1.

Modules complete in this genome:
* Tryptophan metabolism, tryptophan => kynurenine => 2-aminomuconate (M00038)
